Reactions with no subsystem in Vreelandella stevensii (part 2 of 3)
Subsystem of Halomonas_stevensii_CORRECTED (javiersolerasanchez/TFG_MicrobialCommunity), a genome-scale metabolic model of Vreelandella stevensii. It holds 456 reactions and 240 genes.

- H2O + Glycerophosphoglycerol => Glycerol-3-phosphate + Glycerol in the cytosol_0. Glycerophosphodiester phosphodiesterase (Glycerophosphoglycerol) (EC 3.1.4.46), encoded by fig|1177117.3.peg.3252.
- Glycerol-3-phosphate + CDP-1,2-ditetradecanoylglycerol <=> CMP + Phosphatidylglycerophosphate ditetradecanoyl in the cytosol_0. Phosphatidylglycerol synthase (n-C14:0) (EC 2.7.8.5), encoded by fig|1177117.3.peg.1362 or fig|1177117.3.peg.1093.
- H2O + Phosphatidylglycerophosphate ditetradecanoyl => Phosphate + H+ + Phosphatidylglycerol ditetradecanoyl in the cytosol_0. phosphatidylglycerol phosphate phosphatase (n-C14:0) (EC 3.1.3.27), encoded by fig|1177117.3.peg.33.
- H2O + Phosphatidylglycerol ditetradecanoyl <=> H+ + Myristic acid + 1-Acyl-sn-glycero-3-phosphoglycerol tetradecanoyl in the cytosol_0. Phospholipase A2 (phosphatidylglycerol, n-C14:0) (periplasm) (EC 3.1.1.4), encoded by fig|1177117.3.peg.1149.
- H2O + phosphatidylethanolamine ditetradecanoyl <=> H+ + Myristic acid + 2-Acyl-sn-glycero-3-phosphoethanolamine tetradecanoyl in the cytosol_0. Phospholipase A1 (phosphatidylethanolamine, n-C14:0) (periplasm) (EC 3.1.1.32), encoded by fig|1177117.3.peg.1149.
- H2O + 1,2-ditetradecanoyl-sn-glycerol 3-phosphate <=> H+ + Myristic acid + 2-tetradecanoyl-sn-glycerol 3-phosphate in the cytosol_0. Phospholipase A1 (phosphatidate, n-C14:0) (periplasm) (EC 3.1.1.32), encoded by fig|1177117.3.peg.1149.
- H2O + phosphatidylethanolamine ditetradecanoyl <=> H+ + Myristic acid + 1-Acyl-sn-glycero-3-phosphoethanolamine tetradecanoyl in the cytosol_0. Phospholipase A2 (phosphatidylethanolamine, n-C14:0) (periplasm) (EC 3.1.1.4), encoded by fig|1177117.3.peg.1149.
- H2O + 1,2-ditetradecanoyl-sn-glycerol 3-phosphate <=> H+ + Myristic acid + 1-tetradecanoyl-sn-glycerol 3-phosphate in the cytosol_0. Phospholipase A2 (phosphatidate, n-C14:0) (periplasm) (EC 3.1.1.4), encoded by fig|1177117.3.peg.1149.
- H2O + 2-tetradecanoyl-sn-glycerol 3-phosphate <=> H+ + Glycerol-3-phosphate + Myristic acid in the cytosol_0. Lysophospholipase L2 (2-acylglycerophosphotidate, n-C14:0) (EC 3.1.1.5), encoded by fig|1177117.3.peg.2183.
- Glycerol-3-phosphate + Myristoyl-ACP => ACP + 1-tetradecanoyl-sn-glycerol 3-phosphate in the cytosol_0. glycerol-3-phosphate acyltransferase (C14:0) (EC 2.3.1.15), encoded by fig|1177117.3.peg.3083 and fig|1177117.3.peg.283.
- Myristoyl-ACP + 1-tetradecanoyl-sn-glycerol 3-phosphate => ACP + 1,2-ditetradecanoyl-sn-glycerol 3-phosphate in the cytosol_0. 1-tetradecanoyl-sn-glycerol 3-phosphate O-acyltransferase (n-C14:0) (EC 2.3.1.51), encoded by fig|1177117.3.peg.2759 or fig|1177117.3.peg.2502.
- ATP + 1,2-Diacyl-sn-glycerol ditetradecanoyl <=> ADP + 1,2-ditetradecanoyl-sn-glycerol 3-phosphate in the cytosol_0. diacylglycerol kinase (n-C14:0) (EC 2.7.1.107), encoded by fig|1177117.3.peg.2873.
- CTP + 1,2-ditetradecanoyl-sn-glycerol 3-phosphate <=> PPi + CDP-1,2-ditetradecanoylglycerol in the cytosol_0. CDP-diacylglycerol synthetase (n-C14:0) (EC 2.7.7.41), encoded by fig|1177117.3.peg.1784.
- L-Serine + CDP-1,2-ditetradecanoylglycerol => CMP + H+ + phosphatidylserine ditetradecanoyl in the cytosol_0. Phosphatidylserine syntase (n-C14:0) (EC 2.7.8.8), encoded by fig|1177117.3.peg.2820.
- 2 H+ + phosphatidylserine ditetradecanoyl => CO2 + phosphatidylethanolamine ditetradecanoyl in the cytosol_0. Phosphatidylserine decarboxylase (n-C14:0) (EC 4.1.1.65), encoded by fig|1177117.3.peg.169.
- Myristoyl-CoA + 1-tetradecanoyl-sn-glycerol 3-phosphate => CoA + 1,2-ditetradecanoyl-sn-glycerol 3-phosphate in the cytosol_0. myristoyl-1-acylglycerol-3-phosphate O-acyltransferase (EC 2.3.1.51), encoded by fig|1177117.3.peg.2759 or fig|1177117.3.peg.2502.
- Glycerol-3-phosphate + CDP-1,2-dioctadecanoylglycerol <=> CMP + Phosphatidylglycerophosphate dioctadecanoyl in the cytosol_0. Phosphatidylglycerol synthase (n-C18:0) (EC 2.7.8.5), encoded by fig|1177117.3.peg.1362 or fig|1177117.3.peg.1093.
- H2O + Phosphatidylglycerophosphate dioctadecanoyl => Phosphate + H+ + Phosphatidylglycerol dioctadecanoyl in the cytosol_0. phosphatidylglycerol phosphate phosphatase (n-C18:0) (EC 3.1.3.27), encoded by fig|1177117.3.peg.33.
- Glycerol-3-phosphate + CDP-1,2-ditetradec-7-enoylglycerol <=> CMP + Phosphatidylglycerophosphate ditetradec-7-enoyl in the cytosol_0. Phosphatidylglycerol synthase (n-C14:1) (EC 2.7.8.5), encoded by fig|1177117.3.peg.1362 or fig|1177117.3.peg.1093.
- H2O + Phosphatidylglycerophosphate ditetradec-7-enoyl => Phosphate + H+ + Phosphatidylglycerol ditetradec-7-enoyl in the cytosol_0. phosphatidylglycerol phosphate phosphatase (n-C14:1) (EC 3.1.3.27), encoded by fig|1177117.3.peg.33.
- H2O + Phosphatidylglycerol ditetradec-7-enoyl => H+ + tetradecenoate + 2-Acyl-sn-glycero-3-phosphoglycerol tetradec-7-enoyl in the cytosol_0. Phospholipase A1 (phosphatidylglycerol, n-C14:1) (periplasm) (EC 3.1.1.32), encoded by fig|1177117.3.peg.1149.
- H2O + 2-Acyl-sn-glycero-3-phosphoglycerol tetradec-7-enoyl => H+ + Glycerophosphoglycerol + tetradecenoate in the cytosol_0. Lysophospholipase L2 (2-acylglycerophosphoglycerol, n-C14:1) (EC 3.1.1.5), encoded by fig|1177117.3.peg.2183.
- H2O + 1-Acyl-sn-glycero-3-phosphoglycerol octadecanoyl <=> H+ + ocdca + Glycerophosphoglycerol in the cytosol_0. Lysophospholipase L1 (2-acylglycerophosphoglycerol, n-C18:0) (periplasm) (EC 3.1.1.5), encoded by fig|1177117.3.peg.2183.
- H2O + 1,2-dioctadecanoyl-sn-glycerol 3-phosphate <=> H+ + ocdca + 2-octadecanoyl-sn-glycerol 3-phosphate in the cytosol_0. Phospholipase A1 (phosphatidate, n-C18:0) (periplasm) (EC 3.1.1.32), encoded by fig|1177117.3.peg.1149.
- H2O + phosphatidylethanolamine dioctadecanoyl <=> 3 H+ + ocdca + L-2-Lysophosphatidylethanolamine in the cytosol_0. Phospholipase A2 (phosphatidylethanolamine, n-C18:0) (periplasm) (EC 3.1.1.4), encoded by fig|1177117.3.peg.1149.
- H2O + 2-Acyl-sn-glycero-3-phosphoglycerol octadecanoyl <=> H+ + ocdca + Glycerophosphoglycerol in the cytosol_0. Lysophospholipase L2 (2-acylglycerophosphoglycerol, n-C18:0) (EC 3.1.1.5), encoded by fig|1177117.3.peg.2183.
- H2O + phosphatidylethanolamine dioctadecanoyl <=> H+ + ocdca + 2-Acyl-sn-glycero-3-phosphoethanolamine (n-C18:0) in the cytosol_0. Phospholipase A1 (phosphatidylethanolamine, n-C18:0) (periplasm) (EC 3.1.1.32), encoded by fig|1177117.3.peg.1149.
- H2O + 1-Acyl-sn-glycero-3-phosphoglycerol dodecanoyl <=> H+ + ddca + Glycerophosphoglycerol in the cytosol_0. Lysophospholipase L1 (2-acylglycerophosphoglycerol, n-C12:0) (periplasm) (EC 3.1.1.5), encoded by fig|1177117.3.peg.2183.
- H2O + 1,2-didodecanoyl-sn-glycerol 3-phosphate <=> H+ + ddca + 2-dodecanoyl-sn-glycerol 3-phosphate in the cytosol_0. Phospholipase A1 (phosphatidate, n-C12:0) (periplasm) (EC 3.1.1.32), encoded by fig|1177117.3.peg.1149.
- H2O + phosphatidylethanolamine didodecanoyl <=> H+ + ddca + 1-Acyl-sn-glycero-3-phosphoethanolamine dodecanoyl in the cytosol_0. Phospholipase A2 (phosphatidylethanolamine, n-C12:0) (periplasm) (EC 3.1.1.4), encoded by fig|1177117.3.peg.1149.
- H2O + 1,2-didodecanoyl-sn-glycerol 3-phosphate <=> H+ + ddca + 1-dodecanoyl-sn-glycerol 3-phosphate in the cytosol_0. Phospholipase A2 (phosphatidate, n-C12:0) (periplasm) (EC 3.1.1.4), encoded by fig|1177117.3.peg.1149.
- H2O + 1-Acyl-sn-glycero-3-phosphoglycerol octadec-11-enoyl <=> H+ + Glycerophosphoglycerol + octadecenoate in the cytosol_0. Lysophospholipase L1 (2-acylglycerophosphoglycerol, n-C18:1) (periplasm) (EC 3.1.1.5), encoded by fig|1177117.3.peg.2183.
- H2O + 2-Acyl-sn-glycero-3-phosphoglycerol hexadec-9-enoyl <=> H+ + Glycerophosphoglycerol + hexadecenoate in the cytosol_0. Lysophospholipase L2 (2-acylglycerophosphoglycerol, n-C16:1) (EC 3.1.1.5), encoded by fig|1177117.3.peg.2183.
- H2O + 2-Acyl-sn-glycero-3-phosphoglycerol octadec-11-enoyl <=> H+ + Glycerophosphoglycerol + octadecenoate in the cytosol_0. Lysophospholipase L2 (2-acylglycerophosphoglycerol, n-C18:1) (EC 3.1.1.5), encoded by fig|1177117.3.peg.2183.
- H2O + Phosphatidylglycerol dioctadec-11-enoyl <=> H+ + octadecenoate + 2-Acyl-sn-glycero-3-phosphoglycerol octadec-11-enoyl in the cytosol_0. Phospholipase A1 (phosphatidylglycerol, n-C18:1) (periplasm) (EC 3.1.1.32), encoded by fig|1177117.3.peg.1149.
- H2O + 1,2-dioctadec-11-enoyl-sn-glycerol 3-phosphate <=> H+ + octadecenoate + 2-octadec-11-enoyl-sn-glycerol 3-phosphate in the cytosol_0. Phospholipase A1 (phosphatidate, n-C18:1) (periplasm) (EC 3.1.1.32), encoded by fig|1177117.3.peg.1149.
- H2O + phosphatidylethanolamine dioctadec-11-enoyl <=> H+ + octadecenoate + 2-Acyl-sn-glycero-3-phosphoethanolamine octadec-11-enoyl in the cytosol_0. Phospholipase A1 (phosphatidylethanolamine, n-C18:1) (periplasm) (EC 3.1.1.32), encoded by fig|1177117.3.peg.1149.
- ATP + CoA + H+ + octadecenoate => PPi + AMP + Octadecenoyl-CoA in the cytosol_0. fatty-acid--CoA ligase (octadecenoate), encoded by fig|1177117.3.peg.655 or fig|1177117.3.peg.1342 or fig|1177117.3.peg.1077 or fig|1177117.3.peg.340 or fig|1177117.3.peg.1503 or fig|1177117.3.peg.3008.
- H2O + phosphatidylethanolamine dioctadec-11-enoyl <=> H+ + L-2-Lysophosphatidylethanolamine + octadecenoate in the cytosol_0. Phospholipase A2 (phosphatidylethanolamine, n-C18:1) (periplasm) (EC 3.1.1.4), encoded by fig|1177117.3.peg.1149.
- H2O + H+ + L-2-Lysophosphatidylethanolamine => Glycerophosphoethanolamine + ocdca in the cytosol_0. Lysophospholipase L1 (2-acylglycerophosphoethanolamine, n-C18:0) (periplasm) (EC 3.1.1.5), encoded by fig|1177117.3.peg.2183.
- H2O + phosphatidylethanolamine dihexadec-9enoyl <=> H+ + hexadecenoate + 1-Acyl-sn-glycero-3-phosphoethanolamine hexadec-9-enoyl in the cytosol_0. Phospholipase A2 (phosphatidylethanolamine, n-C16:1) (periplasm) (EC 3.1.1.4), encoded by fig|1177117.3.peg.1149.
- H2O + Phosphatidylglycerol dihexadec-9-enoyl <=> H+ + hexadecenoate + 2-Acyl-sn-glycero-3-phosphoglycerol hexadec-9-enoyl in the cytosol_0. Phospholipase A1 (phosphatidylglycerol, n-C16:1) (periplasm) (EC 3.1.1.32), encoded by fig|1177117.3.peg.1149.
- ATP + CoA + H+ + hexadecenoate => PPi + AMP + Hexadecenoyl-CoA in the cytosol_0. fatty-acid--CoA ligase (hexadecenoate), peroxisomal, encoded by fig|1177117.3.peg.655 or fig|1177117.3.peg.1342 or fig|1177117.3.peg.1077 or fig|1177117.3.peg.340 or fig|1177117.3.peg.1503 or fig|1177117.3.peg.3008.
- H2O + phosphatidylethanolamine dihexadec-9enoyl <=> H+ + hexadecenoate + 2-Acyl-sn-glycero-3-phosphoethanolamine hexadec-9-enoyl in the cytosol_0. Phospholipase A1 (phosphatidylethanolamine, n-C16:1) (periplasm) (EC 3.1.1.32), encoded by fig|1177117.3.peg.1149.
- H2O + 1,2-dihexadec-9-enoyl-sn-glycerol 3-phosphate <=> H+ + hexadecenoate + 2-hexadec-9-enoyl-sn-glycerol 3-phosphate in the cytosol_0. Phospholipase A1 (phosphatidate, n-C16:1) (periplasm) (EC 3.1.1.32), encoded by fig|1177117.3.peg.1149.
- H2O + 1,2-dihexadec-9-enoyl-sn-glycerol 3-phosphate <=> H+ + hexadecenoate + 1-hexadec-9-enoyl-sn-glycerol 3-phosphate in the cytosol_0. Phospholipase A2 (phosphatidate, n-C16:1) (periplasm) (EC 3.1.1.4), encoded by fig|1177117.3.peg.1149.
- H2O + Phosphatidylglycerol ditetradec-7-enoyl => H+ + tetradecenoate + 1-Acyl-sn-glycero-3-phosphoglycerol tetradec-7-enoyl in the cytosol_0. Phospholipase A2 (phosphatidylglycerol, n-C14:1) (periplasm) (EC 3.1.1.4), encoded by fig|1177117.3.peg.1149.
- Glycerol-3-phosphate + Dodecanoyl-ACP => ACP + 1-dodecanoyl-sn-glycerol 3-phosphate in the cytosol_0. glycerol-3-phosphate acyltransferase (C12:0) (EC 2.3.1.15), encoded by fig|1177117.3.peg.3083 and fig|1177117.3.peg.283.
- Glycerol-3-phosphate + Octadecanoyl-ACP => ACP + 1-octadecanoyl-sn-glycerol 3-phosphate in the cytosol_0. glycerol-3-phosphate acyltransferase (C18:0) (EC 2.3.1.15), encoded by fig|1177117.3.peg.3083 and fig|1177117.3.peg.283.
- Octadecanoyl-ACP + 1-octadecanoyl-sn-glycerol 3-phosphate => ACP + 1,2-dioctadecanoyl-sn-glycerol 3-phosphate in the cytosol_0. 1-octadecanoyl-sn-glycerol 3-phosphate O-acyltransferase (n-C18:0) (EC 2.3.1.51), encoded by fig|1177117.3.peg.2759 or fig|1177117.3.peg.2502.
- CTP + 1,2-dioctadecanoyl-sn-glycerol 3-phosphate <=> PPi + CDP-1,2-dioctadecanoylglycerol in the cytosol_0. CDP-diacylglycerol synthetase (n-C18:0) (EC 2.7.7.41), encoded by fig|1177117.3.peg.1784.
- L-Serine + CDP-1,2-dioctadecanoylglycerol => CMP + H+ + phosphatidylserine dioctadecanoyl in the cytosol_0. Phosphatidylserine syntase (n-C18:0) (EC 2.7.8.8), encoded by fig|1177117.3.peg.2820.
- 2 H+ + phosphatidylserine dioctadecanoyl => CO2 + phosphatidylethanolamine dioctadecanoyl in the cytosol_0. Phosphatidylserine decarboxylase (n-C18:0) (EC 4.1.1.65), encoded by fig|1177117.3.peg.169.
- ATP + 1,2-Diacyl-sn-glycerol dioctadecanoyl <=> ADP + 1,2-dioctadecanoyl-sn-glycerol 3-phosphate in the cytosol_0. diacylglycerol kinase (n-C18:0) (EC 2.7.1.107), encoded by fig|1177117.3.peg.2873.
- Glycerol-3-phosphate + Menaquinone 8 => Glycerone-phosphate + Menaquinol 8 in the cytosol_0. glycerol-3-phosphate dehydrogenase (menaquinone-8) (EC 1.1.99.5), encoded by fig|1177117.3.peg.418.
- Fumarate + Menaquinol 8 <=> Succinate + Menaquinone 8 in the cytosol_0. fumarate reductase (EC 1.3.99.1), encoded by (fig|1177117.3.peg.1930 or fig|1177117.3.peg.1275) and (fig|1177117.3.peg.1276 or fig|1177117.3.peg.1931).
- Fumarate + 2-Demethylmenaquinol 8 <=> Succinate + 2-Demethylmenaquinone 8 in the cytosol_0. fumarate reductase (EC 1.3.99.1), encoded by (fig|1177117.3.peg.1930 or fig|1177117.3.peg.1275) and (fig|1177117.3.peg.1276 or fig|1177117.3.peg.1931).
- 2-Methylcitrate <=> Pyruvate + Succinate in the cytosol_0. methyisocitrate lyase, mitochondrial (EC 4.1.3.30), no gene assigned.
- Pyruvate + ITP <=> Phosphoenolpyruvate + IDP in the cytosol_0. Reaction Added from: gene association: original name:ITP:pyruvate O2-phosphotransferase added from:Halomonas_stevensii_SEED_model (EC 2.7.1.40), no gene assigned.
- Pyruvate + CTP <=> Phosphoenolpyruvate + CDP in the cytosol_0. Reaction Added from: gene association: original name:CTP:pyruvate O2-phosphotransferase added from:Halomonas_stevensii_SEED_model (EC 2.7.1.40), no gene assigned.
- Pyruvate + UTP <=> UDP + Phosphoenolpyruvate in the cytosol_0. Reaction Added from: gene association: original name:UTP:pyruvate O2-phosphotransferase added from:Halomonas_stevensii_SEED_model (EC 2.7.1.40), no gene assigned.
- AMP + ITP <=> ADP + IDP in the cytosol_0. Reaction Added from: gene association: original name:adentylate kinase (ITP) added from:Halomonas_stevensii_SEED_model, no gene assigned.
- Pyruvate + L-Aspartate4-semialdehyde => H2O + (2S,4S)-4-Hydroxy-2,3,4,5-tetrahydrodipicolinate_C7H9NO5 in the cytosol_0. cpd00346_c0 + cpd00020_c0  -. cpd_C20258_c0 + cpd00001, no gene assigned.
- NADH + (2S,4S)-4-Hydroxy-2,3,4,5-tetrahydrodipicolinate_C7H9NO5 => H2O + NAD + H+ + tetrahydrodipicolinate in the cytosol_0. cpd_C20258_c0 + cpd00004_c0 -. cpd02465_c0 + cpd00003_c0 + cpd00001_c0  + cpd00067, no gene assigned.
- H2O + FAD + D-Alanine <=> NH3 + Pyruvate + FADH2 in the cytosol_0. D-Amino acid dehydrogenase (EC 1.4.99.1), encoded by fig|1177117.3.peg.540 or fig|1177117.3.peg.1960.
- TPP + ALCTT <=> Pyruvate + 2-Hydroxyethyl-ThPP in the cytosol_0. 2-Acetolactate pyruvate-lyase (carboxylating) (EC 2.2.1.6), encoded by fig|1177117.3.peg.2816 and fig|1177117.3.peg.2817.
- 2-Oxobutyrate + 2-Hydroxyethyl-ThPP <=> TPP + 2-Aceto-2-hydroxybutanoate in the cytosol_0. (S)-2-Aceto-2-hydroxybutanoate pyruvate-lyase (carboxylating) (EC 2.2.1.6), encoded by fig|1177117.3.peg.2816 and fig|1177117.3.peg.2817.
- S-Adenosyl-L-methionine + 2-Demethylmenaquinone 8 => S-Adenosyl-homocysteine + H+ + Menaquinone 8 in the cytosol_0. S-adenosylmethione:2-demethylmenaquinone methyltransferase, encoded by fig|1177117.3.peg.2899.
- H2O + S-Adenosyl-L-methionine + Cobalt-precorrin 5 <=> S-Adenosyl-homocysteine + 2 H+ + Acetaldehyde + Cobalt-precorrin 6 in the cytosol_0. Reaction Added from: gene association: original name:precorrin-5 C1-methyltransferase added from:Halomonas_stevensii_SEED_model (EC 2.1.1.-), no gene assigned.
- S-Adenosyl-L-methionine + Cobalt-precorrin 2 <=> S-Adenosyl-homocysteine + H+ + Cobalt-precorrin 3 in the cytosol_0. S-adenosyl-L-methionine:cobalt-factor-II C20-methyltransferase (EC 2.1.1.151), encoded by fig|1177117.3.peg.917.
- S-Adenosyl-homocysteine + H+ + 5-Methyltetrahydropteroyltri-L-glutamate <=> S-Adenosyl-L-methionine + Tetrahydropteroyltri-L-glutamate in the cytosol_0. Methyltransferase (EC 2.1.1.-), encoded by fig|1177117.3.peg.3185 or fig|1177117.3.peg.2889.
- 2 S-Adenosyl-L-methionine + Cobalt-precorrin 6B => CO2 + 2 S-Adenosyl-homocysteine + H+ + Cobalt-precorrin 8 in the cytosol_0. Reaction Added from: gene association: original name:precorrin-6Y C5,15-methyltransferase (decarboxylating) added from:Halomonas_stevensii_SEED_model (EC 2.1.1.132), no gene assigned.
- S-Adenosyl-L-methionine + S + Dethiobiotin => L-Methionine + H+ + BIOT + 5'-Deoxyadenosine in the cytosol_0. Biotin synthase (EC 2.8.1.6), encoded by fig|1177117.3.peg.1687.
- H2O + Gly-Met <=> Glycine + L-Methionine in the cytosol_0. aminopeptidase (EC 3.4.13.18), encoded by fig|1177117.3.peg.2852.
- H2O + Gly-Leu <=> Glycine + L-Leucine in the cytosol_0. Gly-Leu aminopeptidase (EC 3.4.11.2), encoded by fig|1177117.3.peg.2852.
- H2O + gly-asp-L <=> Glycine + L-Aspartate in the cytosol_0. aminopeptidase (EC 3.4.13.18), encoded by fig|1177117.3.peg.2852.
- H2O + Gly-Phe <=> Glycine + L-Phenylalanine in the cytosol_0. Gly-Phe aminopeptidase (EC 3.4.11.2), encoded by fig|1177117.3.peg.2852.
- H2O + Gly-Tyr <=> Glycine + L-Tyrosine in the cytosol_0. Gly-Try aminopeptidase (EC 3.4.11.2), encoded by fig|1177117.3.peg.2852.
- H2O + Gly-Gln <=> Glycine + L-Glutamine in the cytosol_0. aminopeptidase (EC 3.4.13.18), encoded by fig|1177117.3.peg.2852.
- H2O + L-alanylglycine <=> Glycine + L-Alanine in the cytosol_0. aminopeptidase (EC 3.4.13.18), encoded by fig|1177117.3.peg.2852.
- ATP + Glycine + L-Phenylalanine <=> ADP + Phosphate + H+ + Gly-Phe in the cytosol_0. Reaction Added from: gene association: original name:L-amino acid ligase (gly-phe) added from:Halomonas_stevensii_SEED_model, no gene assigned.
- H2O + gly-asn-L <=> Glycine + L-Asparagine in the cytosol_0. aminopeptidase, encoded by fig|1177117.3.peg.2852.
- H2O + Gly-Cys <=> Glycine + L-Cysteine in the cytosol_0. Gly-Cys aminopeptidase (EC 3.4.11.2), encoded by fig|1177117.3.peg.2852.
- H2O + gly-glu-L <=> L-Glutamate + Glycine in the cytosol_0. aminopeptidase, encoded by fig|1177117.3.peg.2852.
- ATP + L-Glutamate + 10-Formyltetrahydrofolate => ADP + Phosphate + H+ + 10-Formyl-THF-L-glutamate in the cytosol_0. 10-Formyltetrahydrofolate:L-glutamate ligase (ADP-forming) (EC 6.3.2.12, 6.3.2.17), encoded by fig|1177117.3.peg.791 and fig|1177117.3.peg.791.
- H2O + 2 ATP + 2 L-Glutamine + Hydrogenobyrinate <=> 2 ADP + PPi + 2 L-Glutamate + Hydrogenobyrinate diamide in the cytosol_0. Hydrogenobyrinate  <=> Hydrogenobyrinate a,c diamide, encoded by fig|1177117.3.peg.922.
- L-Glutamate + H+ + L-3-Cyanoalanine => H2O + CO2 + gamma-Glutamyl-3-aminopropiononitrile in the cytosol_0. (5-Glutamyl)-peptide:amino-acid 5-glutamyltransferase (EC 2.3.2.2), encoded by fig|1177117.3.peg.1210 or fig|1177117.3.peg.739 or fig|1177117.3.peg.1458.
- 2-Oxoglutarate + 4-Hydroxy-L-glutamate <=> L-Glutamate + 4-Hydroxy-2-oxoglutarate in the cytosol_0. 4-Hydroxy-L-glutamate:2-oxoglutarate aminotransferase (EC 2.6.1.23), encoded by fig|1177117.3.peg.2863 or fig|1177117.3.peg.896 or fig|1177117.3.peg.776 or fig|1177117.3.peg.1987 or fig|1177117.3.peg.2714 or fig|1177117.3.peg.1947 or fig|1177117.3.peg.1214.
- H2O + ala-L-glu-L <=> L-Glutamate + L-Alanine in the cytosol_0. aminopeptidase, encoded by fig|1177117.3.peg.2852.
- H2O + H+ + met-L-ala-L <=> L-Alanine + L-Methionine in the cytosol_0. aminopeptidase, encoded by fig|1177117.3.peg.1791.
- H2O + Ala-His <=> L-Alanine + L-Histidine in the cytosol_0. aminopeptidase (EC 3.4.13.18), encoded by fig|1177117.3.peg.2852.
- H2O + Ala-Gln <=> L-Alanine + L-Glutamine in the cytosol_0. aminopeptidase (EC 3.4.13.18), encoded by fig|1177117.3.peg.2852.
- H2O + ala-L-asp-L <=> L-Alanine + L-Aspartate in the cytosol_0. aminopeptidase (EC 3.4.13.18), encoded by fig|1177117.3.peg.2852.
- H2O + ala-L-Thr-L <=> L-Alanine + L-Threonine in the cytosol_0. aminopeptidase, encoded by fig|1177117.3.peg.2852.
- H2O + 2 NAD + L-Histidinal <=> 2 NADH + H+ + L-Histidine in the cytosol_0. Reaction Added from: gene association: original name:L-Histidinal:NAD+ oxidoreductase added from:Halomonas_stevensii_SEED_model (EC 1.1.1.23, 1.1.1.24), no gene assigned.
- H2S2O3 + O-Acetyl-L-serine + trdrd <=> Acetate + Sulfite + L-Cysteine + trdox in the cytosol_0. Reaction Added from: gene association: original name:cysteine synthase (Thiosulfate) added from:Halomonas_stevensii_SEED_model (EC 2.5.1.47, 2.5.1.49), no gene assigned.
- ATP + L-Tyrosine + L-Cysteine + 1-deoxy-D-xylulose5-phosphate => H2O + CO2 + PPi + AMP + L-Alanine + 4-Methyl-5--2-phosphoethyl-thiazole + 4-Hydroxy-benzylalcohol in the cytosol_0. thiazole phosphate synthesis, encoded by (fig|1177117.3.peg.1164) and (fig|1177117.3.peg.2189) and (fig|1177117.3.peg.1376 or fig|1177117.3.peg.1657) and () and () and (fig|1177117.3.peg.2188).
- 4-Methyl-5--2-phosphoethyl-thiazole + 4-Amino-2-methyl-5-diphosphomethylpyrimidine => PPi + Thiamine phosphate in the cytosol_0. C6H9N3O7P2 + C6H9NO4PS  -. H2O7P2 + C12H17N4O4PS, no gene assigned.
- H2O + trdox + Peptide-L-methionine <=> trdrd + Peptide-L-methionine (R)-S-oxide in the cytosol_0. peptide-methionine:thioredoxin-disulfide S-oxidoreductase (EC 1.8.4.12), encoded by fig|1177117.3.peg.1211.
- H2O2 + trdrd => 2 H2O + trdox in the cytosol_0. hydrogen peroxide reductase (thioredoxin) (EC 1.11.1.-), encoded by fig|1177117.3.peg.1110.
- APS + trdrd => AMP + Sulfite + trdox in the cytosol_0. APSPTi (EC 1.8.4.10), encoded by (fig|1177117.3.peg.1108) and ().
- 2 S + Dethiobiotin <=> BIOT + H2S in the cytosol_0. Reaction Added from: gene association: original name:Dethiobiotin:sulfur sulfurtransferase added from:Halomonas_stevensii_SEED_model, no gene assigned.
- 2 S-Adenosyl-L-methionine + S + Dethiobiotin => 2 L-Methionine + BIOT + 2 5'-Deoxyadenosine in the cytosol_0. Reaction Added from: gene association: original name:Dethiobiotin:sulfur sulfurtransferase added from:Halomonas_stevensii_SEED_model (EC 2.8.1.6, 2.8.1.6-), no gene assigned.
- S-Dihydroorotate + Menaquinone 8 => Orotate + Menaquinol 8 in the cytosol_0. dihydroorotic acid (menaquinone-8) (EC 1.3.3.1), encoded by fig|1177117.3.peg.1221.
- Glycolate + Menaquinone 8 => Glyoxalate + Menaquinol 8 in the cytosol_0. Glycolate oxidase, encoded by fig|1177117.3.peg.2960 and fig|1177117.3.peg.2962 and fig|1177117.3.peg.2961.
- H2O + NAD + Glyoxalate <=> NADH + 2 H+ + Oxalate in the cytosol_0. aldehyde dehydrogenase (glyoxylate, NAD), encoded by fig|1177117.3.peg.2246 or fig|1177117.3.peg.3057 or fig|1177117.3.peg.3002 or fig|1177117.3.peg.1965.
- Glycolate + Ubiquinone-8 <=> Glyoxalate + Ubiquinol-8 in the cytosol_0. Glycolate oxidase, encoded by fig|1177117.3.peg.2960 and fig|1177117.3.peg.2962 and fig|1177117.3.peg.2961.
- L-Malate + Menaquinone 8 => Oxaloacetate + Menaquinol 8 in the cytosol_0. Malate dehydrogenase (menaquinone 8 as acceptor) (EC 1.1.99.16), encoded by fig|1177117.3.peg.3237.
- NADH + H+ + Menaquinone 8 => NAD + Menaquinol 8 in the cytosol_0. NADH dehydrogenase (menaquinone-8 & 0 protons) (EC 1.6.5.3), encoded by fig|1177117.3.peg.1135.
- L-Lactate + Menaquinone 8 => Pyruvate + Menaquinol 8 in the cytosol_0. L-Lactate dehydrogenase (menaquinone) (EC 1.1.2.3), encoded by fig|1177117.3.peg.2437.
- Glycolate + 2-Demethylmenaquinone 8 => Glyoxalate + 2-Demethylmenaquinol 8 in the cytosol_0. Glycolate oxidase, encoded by fig|1177117.3.peg.2960 and fig|1177117.3.peg.2962 and fig|1177117.3.peg.2961.
- NADH + H+ + 2-Demethylmenaquinone 8 => NAD + 2-Demethylmenaquinol 8 in the cytosol_0. NADH dehydrogenase (demethylmenaquinone-8 & 0 protons) (EC 1.6.5.2, 1.6.5.3), encoded by fig|1177117.3.peg.1135.
- H2O + Phosphatidylglycerol ditetradecanoyl <=> H+ + Myristic acid + 2-Acyl-sn-glycero-3-phosphoglycerol tetradecanoyl in the cytosol_0. Phospholipase A1 (phosphatidylglycerol, n-C14:0) (periplasm) (EC 3.1.1.32), encoded by fig|1177117.3.peg.1149.
- L-Serine + CDP-1,2-dihexadec-9-enoylglycerol => CMP + H+ + phosphatidylserine dihexadec-9-enoyl in the cytosol_0. Phosphatidylserine syntase (n-C16:1) (EC 2.7.8.8), encoded by fig|1177117.3.peg.2820.
- 2 H+ + phosphatidylserine dihexadec-9-enoyl => CO2 + phosphatidylethanolamine dihexadec-9enoyl in the cytosol_0. Phosphatidylserine decarboxylase (n-C16:1) (EC 4.1.1.65), encoded by fig|1177117.3.peg.169.
- H2O + 2-tetradec-7-enoyl-sn-glycerol 3-phosphate => H+ + Glycerol-3-phosphate + tetradecenoate in the cytosol_0. Lysophospholipase L2 (2-acylglycerophosphotidate, n-C14:1) (EC 3.1.1.5), encoded by fig|1177117.3.peg.2183.
- CTP + 1,2-ditetradec-7-enoyl-sn-glycerol 3-phosphate <=> PPi + CDP-1,2-ditetradec-7-enoylglycerol in the cytosol_0. CDP-diacylglycerol synthetase (n-C14:1) (EC 2.7.7.41), encoded by fig|1177117.3.peg.1784.
- L-Serine + CDP-1,2-ditetradec-7-enoylglycerol => CMP + H+ + phosphatidylserine ditetradec-7-enoyl in the cytosol_0. Phosphatidylserine syntase (n-C14:1) (EC 2.7.8.8), encoded by fig|1177117.3.peg.2820.
- 2 H+ + phosphatidylserine ditetradec-7-enoyl => CO2 + phosphatidylethanolamine ditetradec-7-enoyl in the cytosol_0. Phosphatidylserine decarboxylase (n-C14:1) (EC 4.1.1.65), encoded by fig|1177117.3.peg.169.
- H2O + phosphatidylethanolamine ditetradec-7-enoyl => H+ + tetradecenoate + 2-Acyl-sn-glycero-3-phosphoethanolamine tetradec-7-enoyl in the cytosol_0. Phospholipase A1 (phosphatidylethanolamine, n-C14:1) (periplasm) (EC 3.1.1.32), encoded by fig|1177117.3.peg.1149.
- H2O + 2-Acyl-sn-glycero-3-phosphoethanolamine tetradec-7-enoyl => H+ + Glycerophosphoethanolamine + tetradecenoate in the cytosol_0. Lysophospholipase L2 (2-acylglycerophosphoethanolamine, n-C14:1) (EC 3.1.1.5), encoded by fig|1177117.3.peg.2183.
- H2O + phosphatidylethanolamine ditetradec-7-enoyl => H+ + tetradecenoate + 1-Acyl-sn-glycero-3-phosphoethanolamine tetradec-7-enoyl in the cytosol_0. Phospholipase A2 (phosphatidylethanolamine, n-C14:1) (periplasm) (EC 3.1.1.4), encoded by fig|1177117.3.peg.1149.
- H2O + 1,2-ditetradec-7-enoyl-sn-glycerol 3-phosphate => H+ + tetradecenoate + 1-tetradec-7-enoyl-sn-glycerol 3-phosphate in the cytosol_0. Phospholipase A2 (phosphatidate, n-C14:1) (periplasm) (EC 3.1.1.4), encoded by fig|1177117.3.peg.1149.
- H2O + 1-tetradec-7-enoyl-sn-glycerol 3-phosphate => H+ + Glycerol-3-phosphate + tetradecenoate in the cytosol_0. Lysophospholipase L1 (2-acylglycerophosphotidate, n-C14:1) (periplasm) (EC 3.1.1.5), encoded by fig|1177117.3.peg.2183.
- ATP + 1,2-Diacyl-sn-glycerol ditetradec-7-enoyl <=> ADP + 1,2-ditetradec-7-enoyl-sn-glycerol 3-phosphate in the cytosol_0. diacylglycerol kinase (n-C14:1) (EC 2.7.1.107), encoded by fig|1177117.3.peg.2873.
- L-Serine + CDP-1,2-dihexadecanoylglycerol => CMP + H+ + phosphatidylserine dihexadecanoyl in the cytosol_0. Phosphatidylserine syntase (n-C16:0) (EC 2.7.8.8), encoded by fig|1177117.3.peg.2820.
- 2 H+ + phosphatidylserine dihexadecanoyl => CO2 + phosphatidylethanolamine dihexadecanoyl in the cytosol_0. Phosphatidylserine decarboxylase (n-C16:0) (EC 4.1.1.65), encoded by fig|1177117.3.peg.169.
- NADPH + H+ + 4-methyl-3-oxo-pentanoyl-ACP <=> NADP + 4-methyl-3-hydroxy-pentanoyl-ACP in the cytosol_0. 4-methyl-3-oxo-pentanoyl-ACP:NADP+ oxidoreductase (EC 1.1.1.0), encoded by fig|1177117.3.peg.1549 or fig|1177117.3.peg.1053 or fig|1177117.3.peg.451 or fig|1177117.3.peg.285.
- ATP + 1,2-Diacyl-sn-glycerol didodecanoyl <=> ADP + 1,2-didodecanoyl-sn-glycerol 3-phosphate in the cytosol_0. diacylglycerol kinase (n-C12:0) (EC 2.7.1.107), encoded by fig|1177117.3.peg.2873.
- CTP + 1,2-didodecanoyl-sn-glycerol 3-phosphate <=> PPi + CDP-1,2-didodecanoylglycerol in the cytosol_0. CDP-diacylglycerol synthetase (n-C12:0) (EC 2.7.7.41), encoded by fig|1177117.3.peg.1784.
- L-Serine + CDP-1,2-didodecanoylglycerol => CMP + H+ + phosphatidylserine didodecanoyl in the cytosol_0. Phosphatidylserine syntase (n-C12:0) (EC 2.7.8.8), encoded by fig|1177117.3.peg.2820.
- 2 H+ + phosphatidylserine didodecanoyl => CO2 + phosphatidylethanolamine didodecanoyl in the cytosol_0. Phosphatidylserine decarboxylase (n-C12:0) (EC 4.1.1.65), encoded by fig|1177117.3.peg.169.
- NADPH + H+ + 4-methyl-3-oxo-hexanoyl-ACP <=> NADP + 4-methyl-3-hydroxy-hexanoyl-ACP in the cytosol_0. 4-methyl-3-oxo-hexanoyl-ACP:NADP+ oxidoreductase (EC 1.1.1.0), encoded by fig|1177117.3.peg.1549 or fig|1177117.3.peg.1053 or fig|1177117.3.peg.451 or fig|1177117.3.peg.285.
- 4-methyl-3-hydroxy-hexanoyl-ACP => H2O + 4-methyl-trans-hex-2-enoyl-ACP in the cytosol_0. 4-methyl-3-hydroxy-hexanoyl-ACP hydro-lyase (EC 4.2.1.0), no gene assigned.
- NADPH + H+ + 4-methyl-trans-hex-2-enoyl-ACP => NADP + 4-methyl-hexanoyl-ACP in the cytosol_0. 4-methyl-trans-hex-2-enoyl-ACP:NADP+ oxidoreductase (A-specific) (EC 1.3.1.0), no gene assigned.
- H+ + Malonyl-acyl-carrierprotein- + 4-methyl-hexanoyl-ACP => CO2 + ACP + 6-methyl-3-oxo-octanoyl-ACP in the cytosol_0. 4-methyl-hexanoyl-ACP:malonyl-[acyl-carrier-protein] C-acyltransferase (decarboxylating) (EC 2.3.1.0), encoded by fig|1177117.3.peg.1075 and (fig|1177117.3.peg.2870 or fig|1177117.3.peg.287).
- NADPH + H+ + 6-methyl-3-oxo-octanoyl-ACP <=> NADP + 6-methyl-3-hydroxy-octanoyl-ACP in the cytosol_0. 6-methyl-3-oxo-octanoyl-ACP:NADP+ oxidoreductase (EC 1.1.1.0), encoded by fig|1177117.3.peg.1549 or fig|1177117.3.peg.1053 or fig|1177117.3.peg.451 or fig|1177117.3.peg.285.
- 6-methyl-3-hydroxy-octanoyl-ACP => H2O + 6-methyl-trans-oct-2-enoyl-ACP in the cytosol_0. 6-methyl-3-hydroxy-octanoyl-ACP hydro-lyase (EC 4.2.1.0), no gene assigned.
- NADPH + H+ + 6-methyl-trans-oct-2-enoyl-ACP => NADP + 6-methyl-octanoyl-ACP in the cytosol_0. 6-methyl-trans-oct-2-enoyl-ACP:NADP+ oxidoreductase (A-specific) (EC 1.3.1.0), no gene assigned.
- H+ + Malonyl-acyl-carrierprotein- + 6-methyl-octanoyl-ACP => CO2 + ACP + 8-methyl-3-oxo-decanoyl-ACP in the cytosol_0. 6-methyl-octanoyl-ACP:malonyl-[acyl-carrier-protein] C-acyltransferase (decarboxylating) (EC 2.3.1.0), encoded by fig|1177117.3.peg.1075 and (fig|1177117.3.peg.2870 or fig|1177117.3.peg.287).
- NADPH + H+ + 8-methyl-3-oxo-decanoyl-ACP <=> NADP + 8-methyl-3-hydroxy-decanoyl-ACP in the cytosol_0. 8-methyl-3-oxo-decanoyl-ACP:NADP+ oxidoreductase (EC 1.1.1.0), encoded by fig|1177117.3.peg.1549 or fig|1177117.3.peg.1053 or fig|1177117.3.peg.451 or fig|1177117.3.peg.285.
- 8-methyl-3-hydroxy-decanoyl-ACP => H2O + 8-methyl-trans-dec-2-enoyl-ACP in the cytosol_0. 8-methyl-3-hydroxy-decanoyl-ACP hydro-lyase (EC 4.2.1.0), no gene assigned.
- NADPH + H+ + 8-methyl-trans-dec-2-enoyl-ACP => NADP + 8-methyl-decanoyl-ACP in the cytosol_0. 8-methyl-trans-dec-2-enoyl-ACP:NADP+ oxidoreductase (A-specific) (EC 1.3.1.0), no gene assigned.
- H+ + Malonyl-acyl-carrierprotein- + 8-methyl-decanoyl-ACP => CO2 + ACP + 10-methyl-3-oxo-dodecanoyl-ACP in the cytosol_0. 8-methyl-decanoyl-ACP:malonyl-[acyl-carrier-protein] C-acyltransferase (decarboxylating) (EC 2.3.1.0), encoded by fig|1177117.3.peg.1075 and (fig|1177117.3.peg.2870 or fig|1177117.3.peg.287).
- NADPH + H+ + 10-methyl-3-oxo-dodecanoyl-ACP <=> NADP + 10-methyl-3-hydroxy-dodecanoyl-ACP in the cytosol_0. 10-methyl-3-oxo-dodecanoyl-ACP:NADP+ oxidoreductase (EC 1.1.1.0), encoded by fig|1177117.3.peg.1549 or fig|1177117.3.peg.1053 or fig|1177117.3.peg.451 or fig|1177117.3.peg.285.
- 10-methyl-3-hydroxy-dodecanoyl-ACP => H2O + 10-methyl-trans-dodec-2-enoyl-ACP in the cytosol_0. 10-methyl-3-hydroxy-dodecanoyl-ACP hydro-lyase (EC 4.2.1.0), no gene assigned.
- NADPH + H+ + 10-methyl-trans-dodec-2-enoyl-ACP => NADP + 10-methyl-dodecanoyl-ACP in the cytosol_0. 10-methyl-trans-dodec-2-enoyl-ACP:NADP+ oxidoreductase (A-specific) (EC 1.3.1.0), no gene assigned.
- H+ + Malonyl-acyl-carrierprotein- + 10-methyl-dodecanoyl-ACP => CO2 + ACP + 12-methyl-3-oxo-tetra-decanoyl-ACP in the cytosol_0. 10-methyl-dodecanoyl-ACP:malonyl-[acyl-carrier-protein] C-acyltransferase (decarboxylating) (EC 2.3.1.0), encoded by fig|1177117.3.peg.1075 and (fig|1177117.3.peg.2870 or fig|1177117.3.peg.287).
- NADPH + H+ + 12-methyl-3-oxo-tetra-decanoyl-ACP <=> NADP + 12-methyl-3-hydroxy-tetra-decanoyl-ACP in the cytosol_0. 12-methyl-3-oxo-tetra-decanoyl-ACP:NADP+ oxidoreductase (EC 1.1.1.0), encoded by fig|1177117.3.peg.1549 or fig|1177117.3.peg.1053 or fig|1177117.3.peg.451 or fig|1177117.3.peg.285.
- 12-methyl-3-hydroxy-tetra-decanoyl-ACP => H2O + 12-methyl-trans-tetra-dec-2-enoyl-ACP in the cytosol_0. 12-methyl-3-hydroxy-tetra-decanoyl-ACP hydro-lyase (EC 4.2.1.0), no gene assigned.
- NADPH + H+ + 12-methyl-trans-tetra-dec-2-enoyl-ACP => NADP + 12-methyl-tetra-decanoyl-ACP in the cytosol_0. 12-methyl-trans-tetra-dec-2-enoyl-ACP:NADP+ oxidoreductase (A-specific) (EC 1.3.1.0), no gene assigned.
- H+ + Malonyl-acyl-carrierprotein- + 12-methyl-tetra-decanoyl-ACP => CO2 + ACP + 14-methyl-3-oxo-hexa-decanoyl-ACP in the cytosol_0. 12-methyl-tetra-decanoyl-ACP:malonyl-[acyl-carrier-protein] C-acyltransferase (decarboxylating) (EC 2.3.1.0), encoded by fig|1177117.3.peg.1075 and (fig|1177117.3.peg.2870 or fig|1177117.3.peg.287).
- NADPH + H+ + 14-methyl-3-oxo-hexa-decanoyl-ACP <=> NADP + 14-methyl-3-hydroxy-hexa-decanoyl-ACP in the cytosol_0. 14-methyl-3-oxo-hexa-decanoyl-ACP:NADP+ oxidoreductase (EC 1.1.1.0), encoded by fig|1177117.3.peg.1549 or fig|1177117.3.peg.1053 or fig|1177117.3.peg.451 or fig|1177117.3.peg.285.
- 14-methyl-3-hydroxy-hexa-decanoyl-ACP => H2O + 14-methyl-trans-hexa-dec-2-enoyl-ACP in the cytosol_0. 14-methyl-3-hydroxy-hexa-decanoyl-ACP hydro-lyase (EC 4.2.1.0), no gene assigned.
- NADPH + H+ + 14-methyl-trans-hexa-dec-2-enoyl-ACP => NADP + 14-methyl-hexa-decanoyl-ACP in the cytosol_0. 14-methyl-trans-hexa-dec-2-enoyl-ACP:NADP+ oxidoreductase (A-specific) (EC 1.3.1.0), no gene assigned.
- NADPH + H+ + 5-methyl-3-oxo-hexanoyl-ACP <=> NADP + 5-methyl-3-hydroxy-hexanoyl-ACP in the cytosol_0. 5-methyl-3-oxo-hexanoyl-ACP:NADP+ oxidoreductase (EC 1.1.1.0), encoded by fig|1177117.3.peg.1549 or fig|1177117.3.peg.1053 or fig|1177117.3.peg.451 or fig|1177117.3.peg.285.
- 5-methyl-3-hydroxy-hexanoyl-ACP => H2O + 5-methyl-trans-hex-2-enoyl-ACP in the cytosol_0. 5-methyl-3-hydroxy-hexanoyl-ACP hydro-lyase (EC 4.2.1.0), no gene assigned.
- NADPH + H+ + 5-methyl-trans-hex-2-enoyl-ACP => NADP + 5-methyl-hexanoyl-ACP in the cytosol_0. 5-methyl-trans-hex-2-enoyl-ACP:NADP+ oxidoreductase (A-specific) (EC 1.3.1.0), no gene assigned.
- H+ + Malonyl-acyl-carrierprotein- + 5-methyl-hexanoyl-ACP => CO2 + ACP + 7-methyl-3-oxo-octanoyl-ACP in the cytosol_0. 5-methyl-hexanoyl-ACP:malonyl-[acyl-carrier-protein] C-acyltransferase (decarboxylating) (EC 2.3.1.0), encoded by fig|1177117.3.peg.1075 and (fig|1177117.3.peg.2870 or fig|1177117.3.peg.287).
- NADPH + H+ + 7-methyl-3-oxo-octanoyl-ACP <=> NADP + 7-methyl-3-hydroxy-octanoyl-ACP in the cytosol_0. 7-methyl-3-oxo-octanoyl-ACP:NADP+ oxidoreductase (EC 1.1.1.0), encoded by fig|1177117.3.peg.1549 or fig|1177117.3.peg.1053 or fig|1177117.3.peg.451 or fig|1177117.3.peg.285.
- 7-methyl-3-hydroxy-octanoyl-ACP => H2O + 7-methyl-trans-oct-2-enoyl-ACP in the cytosol_0. 7-methyl-3-hydroxy-octanoyl-ACP hydro-lyase (EC 4.2.1.0), no gene assigned.
- NADPH + H+ + 7-methyl-trans-oct-2-enoyl-ACP => NADP + 7-methyl-octanoyl-ACP in the cytosol_0. 7-methyl-trans-oct-2-enoyl-ACP:NADP+ oxidoreductase (A-specific) (EC 1.3.1.0), no gene assigned.
- H+ + Malonyl-acyl-carrierprotein- + 7-methyl-octanoyl-ACP => CO2 + ACP + 9-methyl-3-oxo-decanoyl-ACP in the cytosol_0. 7-methyl-octanoyl-ACP:malonyl-[acyl-carrier-protein] C-acyltransferase (decarboxylating) (EC 2.3.1.0), encoded by fig|1177117.3.peg.1075 and (fig|1177117.3.peg.2870 or fig|1177117.3.peg.287).
- NADPH + H+ + 9-methyl-3-oxo-decanoyl-ACP <=> NADP + 9-methyl-3-hydroxy-decanoyl-ACP in the cytosol_0. 9-methyl-3-oxo-decanoyl-ACP:NADP+ oxidoreductase (EC 1.1.1.0), encoded by fig|1177117.3.peg.1549 or fig|1177117.3.peg.1053 or fig|1177117.3.peg.451 or fig|1177117.3.peg.285.
- 9-methyl-3-hydroxy-decanoyl-ACP => H2O + 9-methyl-trans-dec-2-enoyl-ACP in the cytosol_0. 9-methyl-3-hydroxy-decanoyl-ACP hydro-lyase (EC 4.2.1.0), no gene assigned.
- NADH + H+ + 9-methyl-trans-dec-2-enoyl-ACP => NAD + 9-methyl-decanoyl-ACP in the cytosol_0. 9-methyl-trans-dec-2-enoyl-ACP:NAD+ oxidoreductase (A-specific) (EC 1.3.1.0), no gene assigned.